Fatty acid beta-oxidation in Lichtheimia corymbifera JMRC:FSU:9682

Class: Lipid metabolism. Proteins placed by automatic annotation (unreviewed entries).

Member: enoyl-CoA hydratase 2 (EC 4.2.1.119); (3R)-hydroxyacyl-CoA dehydrogenase (EC 1.1.1.n12). Genes: LCOR_10773.1 (A0A068SDR8)
  a (3R)-3-hydroxyacyl-CoA = a (2E)-enoyl-CoA + H2O [RHEA:26526]
  a (3R)-3-hydroxyacyl-CoA + NAD(+) = a 3-oxoacyl-CoA + NADH + H(+) [RHEA:32711]
Other members. Genes: LCOR_03224.1 (A0A068RN99), LCOR_03117.1 (A0A068RPB9)
